Acinetobacter baumannii KBN10P02143

Carbohydrate-active enzymes of this genome, by CAZy family (locus or protein name [GenBank protein]).
Taxonomy ID: 470
Lineage: cellular organisms; Bacteria; Pseudomonadati; Pseudomonadota; Gammaproteobacteria; Moraxellales; Moraxellaceae; Acinetobacter; Acinetobacter calcoaceticus/baumannii complex
Glycoside Hydrolases (GH) in 21 proteins; GlycosylTransferases (GT) in 22 proteins; Carbohydrate Esterases (CE) in 4 proteins; Carbohydrate-Binding Modules (CBM) in 5 proteins

GH3 (1): KBNAB1_3388 [ALY00904.1]
GH23 (7): KBNAB1_0760 [ALX98334.1]; KBNAB1_3888 [ALY01394.1]; KBNAB1_1003 [ALX98570.1]; KBNAB1_0447 [ALX98025.1]; KBNAB1_0757 [ALX98331.1]; KBNAB1_3689 [ALY01201.1]; KBNAB1_3907 [ALY01413.1]
GH23+CBM50+CBM50+CBM50+CBM50+CBM50+CBM50+CBM50+CBM50 (1): KBNAB1_2689 [ALY00215.1]
GH25 (1): KBNAB1_3680 [ALY01192.1]
GH103 (2): KBNAB1_3860 [ALY01368.1]; KBNAB1_1207 [ALX98766.1]
GH108 (6): KBNAB1_1653 [ALX99202.1]; KBNAB1_1587 (fragment) [ALX99139.1]; KBNAB1_1014 [ALX98581.1]; KBNAB1_2714 [ALY00238.1]; KBNAB1_0949 [ALX98517.1]; KBNAB1_2563 [ALY00090.1]
GHnc (2): KBNAB1_0853 [ALX98423.1]; KBNAB1_1206 [ALX98765.1]
GT2 (7): KBNAB1_2881 [ALY00402.1]; KBNAB1_3368 [ALY00884.1]; KBNAB1_1028 [ALX98595.1]; KBNAB1_0514 [ALX98092.1]; KBNAB1_1292 [ALX98850.1]; KBNAB1_1397 [ALX98952.1]; KBNAB1_0790 [ALX98364.1]
GT4 (5): KBNAB1_3801 [ALY01312.1]; KBNAB1_3386 [ALY00902.1]; KBNAB1_0515 [ALX98093.1]; KBNAB1_3805 [ALY01316.1]; KBNAB1_3451 [ALY00966.1]
GT19 (1): KBNAB1_2107 [ALX99645.1]
GT20 (1): KBNAB1_3115 [ALY00633.1]
GT25 (1): KBNAB1_0517 [ALX98095.1]
GT28 (1): KBNAB1_0140 [ALX97721.1]
GT30 (1): KBNAB1_0165 [ALX97745.1]
GT51 (3): KBNAB1_1242 [ALX98801.1]; KBNAB1_2831 [ALY00353.1]; KBNAB1_0278 [ALX97858.1]
GT119 (2): KBNAB1_1208 [ALX98767.1]; KBNAB1_3625 [ALY01137.1]
CE4 (2): KBNAB1_1396 [ALX98951.1]; KBNAB1_0126 [ALX97707.1]
CE4+GH153 (1): KBNAB1_2882 [ALY00403.1]
CE11 (1): KBNAB1_0146 [ALX97727.1]
CBM50 (4): KBNAB1_1084 [ALX98650.1]; KBNAB1_3098 [ALY00616.1]; KBNAB1_3698 [ALY01210.1]; KBNAB1_0112 [ALX97693.1]